Organism: Anthoceros agrestis
Source: MapMan bin assignment (PLAZA 5.0)

ER (ERQC) machinery (13):
AagrBONN_evm.TU.Sc2ySwM_117.3412, AagrBONN_evm.TU.Sc2ySwM_117.697, AagrBONN_evm.TU.Sc2ySwM_228.5179, AagrBONN_evm.TU.Sc2ySwM_228.96, AagrBONN_evm.TU.Sc2ySwM_340.145__146, AagrBONN_evm.TU.Sc2ySwM_344.168, AagrBONN_evm.TU.Sc2ySwM_344.2435, AagrBONN_evm.TU.Sc2ySwM_344.3650, AagrBONN_evm.TU.Sc2ySwM_344.4187, AagrBONN_evm.TU.Sc2ySwM_344.4232, AagrBONN_evm.TU.Sc2ySwM_362.1616, AagrBONN_evm.TU.Sc2ySwM_362.2359, AagrBONN_evm.TU.Sc2ySwM_369.535

Ribosome-associated chaperone activities (4):
AagrBONN_evm.TU.Sc2ySwM_228.101 AagrBONN_evm.TU.Sc2ySwM_228.2304 AagrBONN_evm.TU.Sc2ySwM_228.3286 AagrBONN_evm.TU.Sc2ySwM_228.5202

Mitochondrial Hsp70 chaperone system (3):
AagrBONN_evm.TU.Sc2ySwM_117.64, AagrBONN_evm.TU.Sc2ySwM_117.84, AagrBONN_evm.TU.Sc2ySwM_228.4677

Plastidial Hsp70 chaperone system (5):
AagrBONN_evm.TU.Sc2ySwM_228.263, AagrBONN_evm.TU.Sc2ySwM_228.5173, AagrBONN_evm.TU.Sc2ySwM_117.827, AagrBONN_evm.TU.Sc2ySwM_228.3046, AagrBONN_evm.TU.Sc2ySwM_228.4101

Cytosolic Hsp70 chaperone system (9):
AagrBONN_evm.TU.Sc2ySwM_117.1635, AagrBONN_evm.TU.Sc2ySwM_228.3694, AagrBONN_evm.TU.Sc2ySwM_228.3828, AagrBONN_evm.TU.Sc2ySwM_228.3829, AagrBONN_evm.TU.Sc2ySwM_228.5589, AagrBONN_evm.TU.Sc2ySwM_340.350, AagrBONN_evm.TU.Sc2ySwM_362.2003, AagrBONN_evm.TU.Sc2ySwM_368.2720, AagrBONN_evm.TU.Sc2ySwM_368.3385

Hsp90 chaperone system (5):
AagrBONN_evm.TU.Sc2ySwM_344.3459, AagrBONN_evm.TU.Sc2ySwM_344.2816, AagrBONN_evm.TU.Sc2ySwM_344.2763, AagrBONN_evm.TU.Sc2ySwM_344.2764, AagrBONN_evm.TU.Sc2ySwM_362.2651

Hsp60 chaperone system (6):
AagrBONN_evm.TU.Sc2ySwM_362.1594, AagrBONN_evm.TU.Sc2ySwM_368.227, AagrBONN_evm.TU.Sc2ySwM_117.3656, AagrBONN_evm.TU.Sc2ySwM_228.205, AagrBONN_evm.TU.Sc2ySwM_228.3832, AagrBONN_evm.TU.Sc2ySwM_117.2749

SmallHsp holdase chaperone activities (6):
AagrBONN_evm.TU.Sc2ySwM_228.5433, AagrBONN_evm.TU.Sc2ySwM_228.5455, AagrBONN_evm.TU.Sc2ySwM_228.240, AagrBONN_evm.TU.Sc2ySwM_228.5146, AagrBONN_evm.TU.Sc2ySwM_228.5129, AagrBONN_evm.TU.Sc2ySwM_228.5145

MapMan bin: Protein homeostasis > protein quality control
Identifier: 19.1
Parent bin: Protein homeostasis
Child terms with annotated genes: Protein homeostasis > protein quality control > ER Quality Control (ERQC) machinery (13); Protein homeostasis > protein quality control > ribosome-associated chaperone activities (4); Protein homeostasis > protein quality control > mitochondrial Hsp70 chaperone system (3); Protein homeostasis > protein quality control > plastidial Hsp70 chaperone system (5); Protein homeostasis > protein quality control > cytosolic  Hsp70 chaperone system (9); Protein homeostasis > protein quality control > Hsp90 chaperone system (5); Protein homeostasis > protein quality control > Hsp60 chaperone system (6); Protein homeostasis > protein quality control > smallHsp holdase chaperone activities (6)
